Clusters of the STRING functional association network
Organism: Bacillus inaquosorum

Mixed, incl. ATPase-coupled lipid transmembrane transporter activity, and aminoacyl-tRNA ligase activity: AMA51561.1, AMA51562.1, AMA51563.1, AMA52155.1, AMA52475.1
Mixed, incl. Horizontal gene transfer, and Rhomboid family: AMA51059.1, AMA51060.1, AN935_03585, AMA51390.1, AMA52990.1, AMA52991.1, AMA52992.1, comGE, AMA52994.1, AMA52995.1, AMA52996.1, AMA52997.1, AMA52998.1, AMA52999.1, AMA53007.1, AMA53008.1, AMA53009.1, AMA53010.1, AMA53012.1, AMA53013.1, AMA53014.1, AMA53015.1, AMA53017.1, AMA53018.1, AMA54733.1, AMA53084.1, AMA53330.1, AMA54041.1, AMA54042.1, AMA54043.1, AMA54475.1
Horizontal gene transfer: AMA51059.1, AMA51060.1, AMA52990.1, AMA52991.1, AMA52992.1, comGE, AMA52994.1, AMA52995.1, AMA52996.1, AMA52997.1, AMA52998.1, AMA52999.1, AMA54733.1, AMA53084.1, AMA53330.1, AMA54041.1, AMA54042.1, AMA54043.1
Prokaryotic N-terminal methylation site, and Horizontal gene transfer: AMA52991.1, AMA52992.1, comGE, AMA52994.1, AMA52995.1, AMA52996.1, AMA52997.1, AMA54733.1, AMA53084.1, AMA53330.1, AMA54043.1
Prokaryotic N-terminal methylation site, and Secretion: AMA52992.1, comGE, AMA52994.1, AMA52995.1, AMA52996.1, AMA52997.1
Mixed, incl. Oxidoreductase activity, acting on the aldehyde or oxo group of donors, disulfide as acceptor, and Lipoyl: AMA51499.1, AMA51500.1, AMA51501.1, acoL, AMA51503.1, serC, AMA51719.1, purU, pdhA, AMA52150.1, pdhC, lpdA, odhB, odhA, AMA52820.1, bfmBB, AMA52929.1, bfmBAA, AMA52931.1, buk, AMA52934.1, folD, lipM, gcvPB, gcvPA, gcvT, lipA, AMA53759.1, gcvH, glyA, ywfL
Mixed, incl. Oxidoreductase activity, acting on the aldehyde or oxo group of donors, disulfide as acceptor, and e3 binding domain: AMA51499.1, AMA51500.1, AMA51501.1, acoL, AMA51503.1, AMA51719.1, pdhA, AMA52150.1, pdhC, lpdA, odhB, odhA, bfmBB, AMA52929.1, bfmBAA, AMA52931.1, buk, AMA52934.1, lipM, lipA, ywfL
Oxidoreductase activity, acting on the aldehyde or oxo group of donors, disulfide as acceptor, and Dihydrolipoamide dehydrogenase: acoL, pdhA, AMA52150.1, pdhC, lpdA, odhB, odhA, bfmBB, AMA52929.1, bfmBAA, AMA52931.1, buk, AMA52934.1
Mixed, incl. Rhomboid family, and MTH1187/YkoF-like: AMA53007.1, AMA53008.1, AMA53009.1, AMA53010.1, AMA53012.1, AMA53013.1, AMA53014.1, AMA53015.1
Oxidoreductase activity, acting on the aldehyde or oxo group of donors, disulfide as acceptor, and Dihydrolipoamide dehydrogenase: acoL, pdhA, AMA52150.1, pdhC, lpdA, odhB, odhA
Mixed, incl. Queuosine biosynthesis, and Holliday junction helicase complex: queG, queC, AMA52064.1, queE, queF, AMA52067.1, AMA52068.1, AMA52069.1, AMA54687.1, AMA52070.1, AMA52454.1, AMA52455.1, AMA52456.1, tgt, queA, AMA53247.1, ruvB, ruvA, AMA53250.1, AMA53251.1, AMA54386.1
Queuosine biosynthesis, and Holliday junction helicase complex: queG, queC, AMA52064.1, queE, queF, tgt, queA, AMA53247.1, ruvB, ruvA, AMA53250.1, AMA53251.1
Queuosine biosynthesis: queC, AMA52064.1, queE, queF, tgt, queA
Holliday junction helicase complex, and Heme metabolic process: AMA53247.1, ruvB, ruvA, AMA53250.1, AMA53251.1
Mixed, incl. Glycosyl transferases group 1, and Glyco_18: AMA52067.1, AMA52068.1, AMA52069.1, AMA54687.1, AMA54386.1
Mixed, incl. Tetratricopeptide-like helical domain superfamily, and Extracellular region: AMA50924.1, AN935_01450, AMA51054.1, AMA51085.1, AMA51094.1, AMA51095.1, AMA51143.1, AMA51144.1, AMA51145.1, AMA51146.1, AMA51147.1, AMA51312.1, AMA51351.1, AMA51352.1, AMA51391.1, AMA51392.1, AMA51693.1, AMA51764.1, AMA51865.1, AMA51926.1, AMA51928.1, phrA, AMA52235.1, AMA52285.1, AMA52461.1, AMA52462.1, AMA52463.1, AMA52986.1, AMA53125.1, AN935_12910, AMA53127.1, AMA53163.1, AMA54737.1, AMA53284.1, AMA53342.1, AMA53415.1, AMA53450.1, AMA53554.1, comA, AMA53821.1, AMA53893.1, AMA53894.1, AMA54081.1, AMA54139.1, AMA54181.1, AMA54256.1, AMA54257.1, AMA54258.1, AMA54259.1, AMA54260.1, AMA54392.1, AMA54793.1, AMA54502.1, AN935_20470, AMA54537.1, AN935_20485, AMA54539.1, AMA54798.1
Mixed, incl. Tetratricopeptide-like helical domain superfamily, and Extracellular region: AMA50924.1, AN935_01450, AMA51054.1, AMA51085.1, AMA51094.1, AMA51095.1, AMA51143.1, AMA51144.1, AMA51145.1, AMA51146.1, AMA51147.1, AMA51312.1, AMA51391.1, AMA51392.1, AMA51693.1, AMA51764.1, AMA51865.1, AMA51926.1, AMA51928.1, phrA, AMA52235.1, AMA52285.1, AMA52461.1, AMA52462.1, AMA52463.1, AMA52986.1, AMA53125.1, AN935_12910, AMA53127.1, AMA53163.1, AMA54737.1, AMA53284.1, AMA53342.1, AMA53415.1, AMA53450.1, AMA53554.1, comA, AMA53821.1, AMA53893.1, AMA53894.1, AMA54081.1, AMA54139.1, AMA54181.1, AMA54256.1, AMA54258.1, AMA54259.1, AMA54260.1, AMA54392.1, AMA54793.1, AMA54502.1, AN935_20485, AMA54539.1, AMA54798.1
Mixed, incl. Tetratricopeptide-like helical domain superfamily, and Rap-phr extracellular signalling: AN935_01450, AMA51054.1, AMA51085.1, AMA51094.1, AMA51095.1, AMA51143.1, AMA51144.1, AMA51145.1, AMA51146.1, AMA51147.1, AMA51312.1, AMA51391.1, AMA51392.1, AMA51693.1, AMA51764.1, AMA51865.1, AMA51926.1, AMA51928.1, phrA, AMA52235.1, AMA52461.1, AMA52462.1, AMA52463.1, AMA52986.1, AMA53125.1, AN935_12910, AMA53127.1, AMA53163.1, AMA54737.1, AMA53284.1, AMA53342.1, AMA53450.1, AMA53554.1, comA, AMA53821.1, AMA53893.1, AMA53894.1, AMA54081.1, AMA54139.1, AMA54181.1, AMA54256.1, AMA54258.1, AMA54259.1, AMA54260.1, AMA54392.1, AN935_20485, AMA54539.1, AMA54798.1
Mixed, incl. Tetratricopeptide-like helical domain superfamily, and Rap-phr extracellular signalling: AN935_01450, AMA51054.1, AMA51085.1, AMA51094.1, AMA51095.1, AMA51143.1, AMA51144.1, AMA51145.1, AMA51146.1, AMA51147.1, AMA51312.1, AMA51693.1, AMA51764.1, AMA51865.1, AMA52235.1, AMA52461.1, AMA52462.1, AMA52463.1, AMA52986.1, AN935_12910, AMA53127.1, AMA53163.1, AMA54737.1, AMA53342.1, AMA53554.1, AMA53821.1, AMA53893.1, AMA53894.1, AMA54081.1, AMA54139.1, AMA54181.1, AMA54256.1, AMA54258.1, AMA54259.1, AMA54260.1, AMA54392.1, AN935_20485, AMA54539.1, AMA54798.1
Mixed, incl. Tetratricopeptide repeats, and Rap-phr extracellular signalling: AN935_01450, AMA51085.1, AMA51094.1, AMA51095.1, AMA51143.1, AMA51144.1, AMA51145.1, AMA51146.1, AMA51147.1, AMA51312.1, AMA51764.1, AMA52235.1, AN935_12910, AMA53127.1, AMA53163.1, AMA54737.1, AMA53554.1, AMA53821.1, AMA53893.1, AMA53894.1, AMA54081.1, AMA54139.1, AMA54181.1, AMA54256.1, AMA54258.1, AMA54259.1, AMA54260.1, AMA54392.1, AN935_20485, AMA54539.1, AMA54798.1
Mixed, incl. Tetratricopeptide repeats, and Bacterial SH3 domain homologues: AN935_01450, AMA51085.1, AMA51143.1, AMA51144.1, AMA51145.1, AMA51146.1, AMA51147.1, AMA51312.1, AMA51764.1, AMA52235.1, AN935_12910, AMA53127.1, AMA53163.1, AMA54737.1, AMA53554.1, AMA53821.1, AMA53893.1, AMA53894.1, AMA54081.1, AMA54139.1, AMA54181.1, AMA54392.1, AMA54798.1
Mixed, incl. Tetratricopeptide repeats, and CotH kinase protein: AN935_01450, AMA51085.1, AMA51143.1, AMA51144.1, AMA51145.1, AMA51146.1, AMA51147.1, AMA51312.1, AMA51764.1, AMA52235.1, AMA53554.1, AMA53893.1, AMA53894.1, AMA54081.1, AMA54139.1, AMA54181.1, AMA54392.1, AMA54798.1
Mixed, incl. Tetratricopeptide repeats, and CotH kinase protein: AN935_01450, AMA51085.1, AMA51312.1, AMA51764.1, AMA52235.1, AMA53554.1, AMA53893.1, AMA53894.1, AMA54081.1, AMA54139.1, AMA54181.1, AMA54392.1, AMA54798.1
Mixed, incl. CotH kinase protein, and Parallel beta-helix repeats: AN935_01450, AMA51085.1, AMA51312.1, AMA51764.1, AMA53554.1, AMA54392.1
Mixed, incl. Diguanylate cyclase activity, and Peptidoglycan binding: AMA51143.1, AMA51144.1, AMA51145.1, AMA51146.1, AMA51147.1
Mixed, incl. Rap-phr extracellular signalling, and Tetratricopeptide repeat: AMA51094.1, AMA51095.1, AMA54259.1, AMA54260.1, AN935_20485, AMA54539.1
Mixed, incl. 3-methyl-2-oxobutanoate dehydrogenase (2-methylpropanoyl-transferring) activity, and Acetokinase family: bfmBB, AMA52929.1, bfmBAA, AMA52931.1, buk, AMA52934.1
Mixed, incl. RRF superfamily, and Spore coat protein Z: AMA51054.1, AMA51693.1, AMA51865.1, AMA52461.1, AMA52462.1, AMA52463.1, AMA52986.1, AMA53342.1
TPR repeat, and Helix_turn_helix, Lux Regulon: AMA51391.1, AMA51392.1, AMA53125.1, AMA53284.1, AMA53450.1, comA
Biosynthesis of various secondary metabolites - part 2: AMA54281.1, bacE, bacD, bacC, bacB, bacA
Bacteriocin biosynthesis, and Bacteriocin immunity: AMA54250.1, AMA54251.1, albD, albE, albF, albG
Mixed, incl. Peptidase S8/S53 domain, and P-type sodium transporter activity: AMA50941.1, AMA50988.1, natR, AMA50990.1, AMA50991.1, AMA50992.1, AMA51724.1, AMA51767.1, AMA51797.1, AMA52010.1, AMA52161.1, AMA52222.1, AMA54315.1, AMA54345.1
Fungalysin/Thermolysin Propeptide Motif, and Peptidase inhibitor I9: AMA50941.1, AMA51724.1, AMA51767.1, AMA51797.1, AMA52161.1, AMA52222.1
P-type sodium transporter activity, and LytTR DNA-binding domain: AMA50988.1, natR, AMA50990.1, AMA50991.1, AMA50992.1
Mixed, incl. NUDIX domain, and Domain of unknown function (DUF4352): AMA54679.1, AMA51901.1, AMA51904.1, AMA51905.1, AMA54349.1
Mostly uncharacterized, incl. Sigma-70, region 4, and UspA: AMA50929.1, AMA50987.1, AMA51325.1, AMA51326.1, AMA51327.1, AMA51329.1, AMA51330.1, AMA51332.1, fbpA, AMA51334.1, AMA51335.1, AMA51720.1, AMA51742.1, AMA52148.1, AMA52166.1, AMA52433.1, AMA52620.1, AMA52822.1, AMA52823.1, AN935_15970, AMA53693.1, AMA53980.1, AMA54165.1, AMA54389.1, AMA54409.1, AMA54420.1, AMA54434.1, AMA54462.1
Mixed, incl. Sigma-70, region 4, and YolD-like protein: AMA51325.1, AMA51326.1, AMA51327.1, AMA51329.1, AMA51330.1, AMA51720.1, AMA51742.1, AMA52148.1, AMA52166.1, AMA52433.1, AMA52822.1, AMA52823.1, AMA53980.1, AMA54165.1
Mixed, incl. YolD-like protein, and RNA polymerase sigma factor 70, ECF, conserved site: AMA51742.1, AMA52433.1, AMA52822.1, AMA52823.1, AMA54165.1
Mixed, incl. Sigma-70, region 4, and Papain-like cysteine peptidase superfamily: AMA51325.1, AMA51326.1, AMA51327.1, AMA51329.1, AMA51330.1
Mostly uncharacterized, incl. UspA, and SEC-C motif: AMA50929.1, AMA50987.1, AMA51332.1, fbpA, AMA51334.1, AMA51335.1, AMA52620.1, AN935_15970, AMA53693.1, AMA54389.1, AMA54409.1, AMA54420.1, AMA54434.1, AMA54462.1
